# Sme2.5_06940.1_g00003.1 targets (part 7 of 7)

Organism: Solanum melongena
Source: PlantRegMap
Method: promoter scan with the factor's binding motif, no further support

Genes with the motif in their promoter, continued:
Sme2.5_10868.1_g00001.1, Sme2.5_10876.1_g00003.1, Sme2.5_10878.1_g00003.1, Sme2.5_10881.1_g00003.1, Sme2.5_10885.1_g00001.1, Sme2.5_10888.1_g00002.1, Sme2.5_10889.1_g00002.1, Sme2.5_10890.1_g00001.1, Sme2.5_10893.1_g00003.1, Sme2.5_10896.1_g00002.1, Sme2.5_10915.1_g00001.1, Sme2.5_10933.1_g00001.1, Sme2.5_10938.1_g00001.1, Sme2.5_10938.1_g00002.1, Sme2.5_10946.1_g00002.1, Sme2.5_10947.1_g00003.1, Sme2.5_10954.1_g00001.1, Sme2.5_10955.1_g00001.1, Sme2.5_10955.1_g00002.1, Sme2.5_10960.1_g00005.1, Sme2.5_10964.1_g00001.1, Sme2.5_10965.1_g00003.1, Sme2.5_10968.1_g00001.1, Sme2.5_10973.1_g00002.1, Sme2.5_10975.1_g00002.1,
Sme2.5_10978.1_g00003.1, Sme2.5_10981.1_g00001.1, Sme2.5_10987.1_g00002.1, Sme2.5_10994.1_g00003.1, Sme2.5_10994.1_g00004.1, Sme2.5_11003.1_g00002.1, Sme2.5_11022.1_g00003.1, Sme2.5_11022.1_g00004.1, Sme2.5_11028.1_g00003.1, Sme2.5_11032.1_g00004.1, Sme2.5_11033.1_g00001.1, Sme2.5_11035.1_g00002.1, Sme2.5_11038.1_g00003.1, Sme2.5_11042.1_g00002.1, Sme2.5_11045.1_g00001.1, Sme2.5_11048.1_g00002.1, Sme2.5_11051.1_g00002.1, Sme2.5_11073.1_g00001.1, Sme2.5_11075.1_g00004.1, Sme2.5_11085.1_g00001.1, Sme2.5_11126.1_g00001.1, Sme2.5_11127.1_g00002.1, Sme2.5_11146.1_g00001.1, Sme2.5_11151.1_g00004.1, Sme2.5_11169.1_g00001.1,
Sme2.5_11181.1_g00001.1, Sme2.5_11181.1_g00002.1, Sme2.5_11182.1_g00002.1, Sme2.5_11194.1_g00001.1, Sme2.5_11196.1_g00002.1, Sme2.5_11201.1_g00001.1, Sme2.5_11202.1_g00001.1, Sme2.5_11203.1_g00001.1, Sme2.5_11205.1_g00003.1, Sme2.5_11207.1_g00001.1, Sme2.5_11209.1_g00002.1, Sme2.5_11212.1_g00002.1, Sme2.5_11212.1_g00003.1, Sme2.5_11214.1_g00001.1, Sme2.5_11239.1_g00001.1, Sme2.5_11246.1_g00003.1, Sme2.5_11251.1_g00002.1, Sme2.5_11256.1_g00003.1, Sme2.5_11258.1_g00002.1, Sme2.5_11259.1_g00003.1, Sme2.5_11287.1_g00001.1, Sme2.5_11299.1_g00002.1, Sme2.5_11301.1_g00001.1, Sme2.5_11301.1_g00002.1, Sme2.5_11312.1_g00001.1,
Sme2.5_11316.1_g00004.1, Sme2.5_11320.1_g00001.1, Sme2.5_11321.1_g00002.1, Sme2.5_11334.1_g00004.1, Sme2.5_11334.1_g00005.1, Sme2.5_11349.1_g00003.1, Sme2.5_11362.1_g00001.1, Sme2.5_11362.1_g00002.1, Sme2.5_11363.1_g00002.1, Sme2.5_11367.1_g00003.1, Sme2.5_11369.1_g00002.1, Sme2.5_11375.1_g00001.1, Sme2.5_11377.1_g00001.1, Sme2.5_11380.1_g00001.1, Sme2.5_11382.1_g00001.1, Sme2.5_11383.1_g00001.1, Sme2.5_11391.1_g00001.1, Sme2.5_11402.1_g00005.1, Sme2.5_11410.1_g00001.1, Sme2.5_11420.1_g00001.1, Sme2.5_11428.1_g00002.1, Sme2.5_11441.1_g00003.1, Sme2.5_11448.1_g00002.1, Sme2.5_11450.1_g00001.1, Sme2.5_11453.1_g00001.1,
Sme2.5_11453.1_g00002.1, Sme2.5_11459.1_g00001.1, Sme2.5_11468.1_g00006.1, Sme2.5_11474.1_g00002.1, Sme2.5_11475.1_g00002.1, Sme2.5_11479.1_g00002.1, Sme2.5_11496.1_g00001.1, Sme2.5_11501.1_g00001.1, Sme2.5_11515.1_g00006.1, Sme2.5_11538.1_g00001.1, Sme2.5_11541.1_g00002.1, Sme2.5_11551.1_g00001.1, Sme2.5_11551.1_g00002.1, Sme2.5_11552.1_g00001.1, Sme2.5_11552.1_g00002.1, Sme2.5_11554.1_g00002.1, Sme2.5_11568.1_g00001.1, Sme2.5_11569.1_g00001.1, Sme2.5_11570.1_g00001.1, Sme2.5_11579.1_g00001.1, Sme2.5_11582.1_g00001.1, Sme2.5_11587.1_g00001.1, Sme2.5_11588.1_g00001.1, Sme2.5_11588.1_g00002.1, Sme2.5_11589.1_g00001.1,
Sme2.5_11592.1_g00002.1, Sme2.5_11595.1_g00001.1, Sme2.5_11598.1_g00001.1, Sme2.5_11615.1_g00002.1, Sme2.5_11618.1_g00001.1, Sme2.5_11618.1_g00002.1, Sme2.5_11620.1_g00001.1, Sme2.5_11620.1_g00003.1, Sme2.5_11624.1_g00002.1, Sme2.5_11634.1_g00001.1, Sme2.5_11638.1_g00001.1, Sme2.5_11639.1_g00001.1, Sme2.5_11647.1_g00001.1, Sme2.5_11652.1_g00002.1, Sme2.5_11657.1_g00001.1, Sme2.5_11681.1_g00001.1, Sme2.5_11686.1_g00001.1, Sme2.5_11705.1_g00001.1, Sme2.5_11706.1_g00003.1, Sme2.5_11715.1_g00003.1, Sme2.5_11722.1_g00001.1, Sme2.5_11731.1_g00003.1, Sme2.5_11732.1_g00001.1, Sme2.5_11735.1_g00002.1, Sme2.5_11738.1_g00003.1,
Sme2.5_11749.1_g00002.1, Sme2.5_11753.1_g00001.1, Sme2.5_11757.1_g00002.1, Sme2.5_11762.1_g00001.1, Sme2.5_11765.1_g00002.1, Sme2.5_11779.1_g00001.1, Sme2.5_11802.1_g00002.1, Sme2.5_11806.1_g00001.1, Sme2.5_11811.1_g00001.1, Sme2.5_11812.1_g00002.1, Sme2.5_11813.1_g00002.1, Sme2.5_11814.1_g00001.1, Sme2.5_11823.1_g00002.1, Sme2.5_11828.1_g00001.1, Sme2.5_11833.1_g00001.1, Sme2.5_11841.1_g00001.1, Sme2.5_11843.1_g00001.1, Sme2.5_11845.1_g00003.1, Sme2.5_11851.1_g00002.1, Sme2.5_11864.1_g00001.1, Sme2.5_11900.1_g00001.1, Sme2.5_11914.1_g00002.1, Sme2.5_11925.1_g00004.1, Sme2.5_11927.1_g00002.1, Sme2.5_11932.1_g00003.1,
Sme2.5_11932.1_g00004.1, Sme2.5_11936.1_g00002.1, Sme2.5_11938.1_g00002.1, Sme2.5_11957.1_g00004.1, Sme2.5_11974.1_g00002.1, Sme2.5_11977.1_g00003.1, Sme2.5_11979.1_g00002.1, Sme2.5_11987.1_g00002.1, Sme2.5_11995.1_g00006.1, Sme2.5_12000.1_g00001.1, Sme2.5_12011.1_g00002.1, Sme2.5_12024.1_g00001.1, Sme2.5_12027.1_g00002.1, Sme2.5_12030.1_g00002.1, Sme2.5_12050.1_g00002.1, Sme2.5_12057.1_g00001.1, Sme2.5_12060.1_g00002.1, Sme2.5_12060.1_g00004.1, Sme2.5_12061.1_g00001.1, Sme2.5_12062.1_g00001.1, Sme2.5_12068.1_g00001.1, Sme2.5_12071.1_g00002.1, Sme2.5_12077.1_g00002.1, Sme2.5_12079.1_g00002.1, Sme2.5_12091.1_g00002.1,
Sme2.5_12096.1_g00003.1, Sme2.5_12101.1_g00001.1, Sme2.5_12103.1_g00001.1, Sme2.5_12103.1_g00002.1, Sme2.5_12109.1_g00003.1, Sme2.5_12112.1_g00001.1, Sme2.5_12113.1_g00002.1, Sme2.5_12114.1_g00005.1, Sme2.5_12117.1_g00001.1, Sme2.5_12139.1_g00001.1, Sme2.5_12151.1_g00003.1, Sme2.5_12162.1_g00001.1, Sme2.5_12183.1_g00002.1, Sme2.5_12187.1_g00002.1, Sme2.5_12203.1_g00002.1, Sme2.5_12204.1_g00002.1, Sme2.5_12211.1_g00001.1, Sme2.5_12214.1_g00001.1, Sme2.5_12219.1_g00001.1, Sme2.5_12226.1_g00002.1, Sme2.5_12242.1_g00001.1, Sme2.5_12265.1_g00002.1, Sme2.5_12268.1_g00001.1, Sme2.5_12272.1_g00001.1, Sme2.5_12275.1_g00002.1,
Sme2.5_12293.1_g00003.1, Sme2.5_12302.1_g00006.1, Sme2.5_12313.1_g00003.1, Sme2.5_12315.1_g00001.1, Sme2.5_12320.1_g00002.1, Sme2.5_12324.1_g00002.1, Sme2.5_12325.1_g00002.1, Sme2.5_12328.1_g00001.1, Sme2.5_12337.1_g00002.1, Sme2.5_12340.1_g00001.1, Sme2.5_12341.1_g00001.1, Sme2.5_12343.1_g00001.1, Sme2.5_12347.1_g00001.1, Sme2.5_12348.1_g00001.1, Sme2.5_12365.1_g00004.1, Sme2.5_12367.1_g00001.1, Sme2.5_12383.1_g00001.1, Sme2.5_12388.1_g00001.1, Sme2.5_12398.1_g00002.1, Sme2.5_12399.1_g00001.1, Sme2.5_12407.1_g00001.1, Sme2.5_12436.1_g00002.1, Sme2.5_12447.1_g00002.1, Sme2.5_12459.1_g00001.1, Sme2.5_12460.1_g00002.1,
Sme2.5_12462.1_g00001.1, Sme2.5_12471.1_g00001.1, Sme2.5_12472.1_g00001.1, Sme2.5_12500.1_g00001.1, Sme2.5_12501.1_g00001.1, Sme2.5_12512.1_g00001.1, Sme2.5_12518.1_g00002.1, Sme2.5_12527.1_g00002.1, Sme2.5_12531.1_g00003.1, Sme2.5_12535.1_g00001.1, Sme2.5_12535.1_g00002.1, Sme2.5_12537.1_g00002.1, Sme2.5_12538.1_g00002.1, Sme2.5_12538.1_g00003.1, Sme2.5_12543.1_g00002.1, Sme2.5_12547.1_g00002.1, Sme2.5_12550.1_g00002.1, Sme2.5_12550.1_g00003.1, Sme2.5_12554.1_g00001.1, Sme2.5_12559.1_g00002.1, Sme2.5_12564.1_g00002.1, Sme2.5_12566.1_g00001.1, Sme2.5_12599.1_g00001.1, Sme2.5_12599.1_g00002.1, Sme2.5_12610.1_g00001.1,
Sme2.5_12621.1_g00001.1, Sme2.5_12624.1_g00001.1, Sme2.5_12635.1_g00003.1, Sme2.5_12636.1_g00001.1, Sme2.5_12657.1_g00001.1, Sme2.5_12667.1_g00002.1, Sme2.5_12667.1_g00003.1, Sme2.5_12668.1_g00001.1, Sme2.5_12671.1_g00001.1, Sme2.5_12678.1_g00003.1, Sme2.5_12681.1_g00002.1, Sme2.5_12693.1_g00001.1, Sme2.5_12699.1_g00002.1, Sme2.5_12699.1_g00003.1, Sme2.5_12699.1_g00006.1, Sme2.5_12710.1_g00001.1, Sme2.5_12736.1_g00002.1, Sme2.5_12752.1_g00002.1, Sme2.5_12755.1_g00002.1, Sme2.5_12760.1_g00001.1, Sme2.5_12773.1_g00002.1, Sme2.5_12774.1_g00002.1, Sme2.5_12785.1_g00001.1, Sme2.5_12788.1_g00003.1, Sme2.5_12805.1_g00002.1,
Sme2.5_12807.1_g00001.1, Sme2.5_12820.1_g00003.1, Sme2.5_12828.1_g00002.1, Sme2.5_12829.1_g00001.1, Sme2.5_12832.1_g00001.1, Sme2.5_12838.1_g00001.1, Sme2.5_12863.1_g00002.1, Sme2.5_12872.1_g00001.1, Sme2.5_12874.1_g00001.1, Sme2.5_12892.1_g00002.1, Sme2.5_12920.1_g00002.1, Sme2.5_12939.1_g00002.1, Sme2.5_12948.1_g00001.1, Sme2.5_12949.1_g00001.1, Sme2.5_12955.1_g00001.1, Sme2.5_12965.1_g00002.1, Sme2.5_12976.1_g00001.1, Sme2.5_12982.1_g00002.1, Sme2.5_12983.1_g00001.1, Sme2.5_12983.1_g00002.1, Sme2.5_12989.1_g00002.1, Sme2.5_12995.1_g00001.1, Sme2.5_13003.1_g00001.1, Sme2.5_13006.1_g00001.1, Sme2.5_13006.1_g00002.1,
Sme2.5_13014.1_g00001.1, Sme2.5_13025.1_g00001.1, Sme2.5_13029.1_g00002.1, Sme2.5_13038.1_g00003.1, Sme2.5_13058.1_g00001.1, Sme2.5_13069.1_g00001.1, Sme2.5_13090.1_g00001.1, Sme2.5_13093.1_g00003.1, Sme2.5_13110.1_g00001.1, Sme2.5_13117.1_g00002.1, Sme2.5_13126.1_g00003.1, Sme2.5_13130.1_g00003.1, Sme2.5_13136.1_g00002.1, Sme2.5_13139.1_g00002.1, Sme2.5_13143.1_g00001.1, Sme2.5_13149.1_g00003.1, Sme2.5_13150.1_g00003.1, Sme2.5_13152.1_g00001.1, Sme2.5_13156.1_g00001.1, Sme2.5_13157.1_g00001.1, Sme2.5_13172.1_g00001.1, Sme2.5_13184.1_g00001.1, Sme2.5_13190.1_g00001.1, Sme2.5_13191.1_g00001.1, Sme2.5_13212.1_g00001.1,
Sme2.5_13223.1_g00001.1, Sme2.5_13248.1_g00002.1, Sme2.5_13249.1_g00002.1, Sme2.5_13253.1_g00001.1, Sme2.5_13265.1_g00001.1, Sme2.5_13270.1_g00002.1, Sme2.5_13273.1_g00002.1, Sme2.5_13290.1_g00002.1, Sme2.5_13295.1_g00002.1, Sme2.5_13296.1_g00001.1, Sme2.5_13300.1_g00001.1, Sme2.5_13300.1_g00002.1, Sme2.5_13304.1_g00001.1, Sme2.5_13314.1_g00001.1, Sme2.5_13316.1_g00002.1, Sme2.5_13325.1_g00001.1, Sme2.5_13331.1_g00001.1, Sme2.5_13344.1_g00003.1, Sme2.5_13348.1_g00001.1, Sme2.5_13349.1_g00002.1, Sme2.5_13351.1_g00002.1, Sme2.5_13364.1_g00001.1, Sme2.5_13377.1_g00001.1, Sme2.5_13392.1_g00001.1, Sme2.5_13392.1_g00002.1,
Sme2.5_13392.1_g00003.1, Sme2.5_13413.1_g00001.1, Sme2.5_13418.1_g00001.1, Sme2.5_13427.1_g00001.1, Sme2.5_13428.1_g00001.1, Sme2.5_13432.1_g00001.1, Sme2.5_13449.1_g00001.1, Sme2.5_13451.1_g00002.1, Sme2.5_13457.1_g00002.1, Sme2.5_13457.1_g00004.1, Sme2.5_13466.1_g00001.1, Sme2.5_13510.1_g00001.1, Sme2.5_13521.1_g00002.1, Sme2.5_13532.1_g00001.1, Sme2.5_13547.1_g00003.1, Sme2.5_13549.1_g00002.1, Sme2.5_13551.1_g00002.1, Sme2.5_13554.1_g00003.1, Sme2.5_13556.1_g00002.1, Sme2.5_13599.1_g00002.1, Sme2.5_13602.1_g00002.1, Sme2.5_13610.1_g00001.1, Sme2.5_13629.1_g00002.1, Sme2.5_13653.1_g00001.1, Sme2.5_13656.1_g00001.1,
Sme2.5_13664.1_g00001.1, Sme2.5_13665.1_g00001.1, Sme2.5_13675.1_g00002.1, Sme2.5_13677.1_g00001.1, Sme2.5_13681.1_g00003.1, Sme2.5_13698.1_g00001.1, Sme2.5_13708.1_g00001.1, Sme2.5_13726.1_g00002.1, Sme2.5_13740.1_g00002.1, Sme2.5_13744.1_g00001.1, Sme2.5_13744.1_g00002.1, Sme2.5_13748.1_g00001.1, Sme2.5_13758.1_g00003.1, Sme2.5_13767.1_g00001.1, Sme2.5_13771.1_g00001.1, Sme2.5_13773.1_g00002.1, Sme2.5_13776.1_g00001.1, Sme2.5_13785.1_g00001.1, Sme2.5_13791.1_g00001.1, Sme2.5_13792.1_g00001.1, Sme2.5_13792.1_g00002.1, Sme2.5_13795.1_g00002.1, Sme2.5_13795.1_g00003.1, Sme2.5_13797.1_g00001.1, Sme2.5_13803.1_g00001.1,
Sme2.5_13816.1_g00001.1, Sme2.5_13826.1_g00003.1, Sme2.5_13829.1_g00001.1, Sme2.5_13833.1_g00004.1, Sme2.5_13837.1_g00001.1, Sme2.5_13851.1_g00002.1, Sme2.5_13864.1_g00002.1, Sme2.5_13865.1_g00001.1, Sme2.5_13880.1_g00001.1, Sme2.5_13888.1_g00001.1, Sme2.5_13889.1_g00001.1, Sme2.5_13894.1_g00001.1, Sme2.5_13902.1_g00002.1, Sme2.5_13915.1_g00001.1, Sme2.5_13920.1_g00001.1, Sme2.5_13935.1_g00001.1, Sme2.5_13952.1_g00001.1, Sme2.5_13964.1_g00002.1, Sme2.5_13981.1_g00001.1, Sme2.5_14016.1_g00001.1, Sme2.5_14018.1_g00001.1, Sme2.5_14031.1_g00002.1, Sme2.5_14053.1_g00002.1, Sme2.5_14068.1_g00001.1, Sme2.5_14072.1_g00003.1,
Sme2.5_14100.1_g00001.1, Sme2.5_14106.1_g00001.1, Sme2.5_14115.1_g00001.1, Sme2.5_14116.1_g00002.1, Sme2.5_14122.1_g00001.1, Sme2.5_14136.1_g00003.1, Sme2.5_14148.1_g00001.1, Sme2.5_14153.1_g00002.1, Sme2.5_14199.1_g00001.1, Sme2.5_14205.1_g00001.1, Sme2.5_14245.1_g00001.1, Sme2.5_14253.1_g00001.1, Sme2.5_14257.1_g00002.1, Sme2.5_14268.1_g00001.1, Sme2.5_14276.1_g00001.1, Sme2.5_14278.1_g00001.1, Sme2.5_14288.1_g00001.1, Sme2.5_14288.1_g00002.1, Sme2.5_14288.1_g00003.1, Sme2.5_14289.1_g00001.1, Sme2.5_14292.1_g00002.1, Sme2.5_14294.1_g00001.1, Sme2.5_14317.1_g00001.1, Sme2.5_14321.1_g00001.1, Sme2.5_14324.1_g00001.1,
Sme2.5_14335.1_g00002.1, Sme2.5_14340.1_g00002.1, Sme2.5_14353.1_g00002.1, Sme2.5_14368.1_g00002.1, Sme2.5_14388.1_g00002.1, Sme2.5_14396.1_g00001.1, Sme2.5_14397.1_g00002.1, Sme2.5_14413.1_g00002.1, Sme2.5_14438.1_g00001.1, Sme2.5_14449.1_g00001.1, Sme2.5_14456.1_g00002.1, Sme2.5_14480.1_g00001.1, Sme2.5_14502.1_g00001.1, Sme2.5_14504.1_g00002.1, Sme2.5_14507.1_g00002.1, Sme2.5_14509.1_g00001.1, Sme2.5_14542.1_g00002.1, Sme2.5_14544.1_g00001.1, Sme2.5_14544.1_g00002.1, Sme2.5_14552.1_g00001.1, Sme2.5_14552.1_g00002.1, Sme2.5_14553.1_g00002.1, Sme2.5_14564.1_g00002.1, Sme2.5_14566.1_g00001.1, Sme2.5_14570.1_g00001.1,
Sme2.5_14575.1_g00001.1, Sme2.5_14603.1_g00003.1, Sme2.5_14623.1_g00002.1, Sme2.5_14627.1_g00003.1, Sme2.5_14650.1_g00001.1, Sme2.5_14669.1_g00002.1, Sme2.5_14676.1_g00003.1, Sme2.5_14678.1_g00001.1, Sme2.5_14680.1_g00001.1, Sme2.5_14703.1_g00001.1, Sme2.5_14726.1_g00003.1, Sme2.5_14755.1_g00001.1, Sme2.5_14755.1_g00002.1, Sme2.5_14760.1_g00003.1, Sme2.5_14763.1_g00003.1, Sme2.5_14769.1_g00001.1, Sme2.5_14780.1_g00001.1, Sme2.5_14795.1_g00002.1, Sme2.5_14799.1_g00001.1, Sme2.5_14815.1_g00001.1, Sme2.5_14818.1_g00001.1, Sme2.5_14822.1_g00001.1, Sme2.5_14822.1_g00002.1, Sme2.5_14822.1_g00004.1, Sme2.5_14823.1_g00001.1,
Sme2.5_14825.1_g00001.1, Sme2.5_14841.1_g00001.1, Sme2.5_14906.1_g00002.1, Sme2.5_14919.1_g00002.1, Sme2.5_14926.1_g00002.1, Sme2.5_14930.1_g00001.1, Sme2.5_14956.1_g00002.1, Sme2.5_14976.1_g00001.1, Sme2.5_14980.1_g00002.1, Sme2.5_15021.1_g00001.1, Sme2.5_15024.1_g00002.1, Sme2.5_15025.1_g00001.1, Sme2.5_15036.1_g00003.1, Sme2.5_15047.1_g00003.1, Sme2.5_15053.1_g00002.1, Sme2.5_15057.1_g00001.1, Sme2.5_15058.1_g00002.1, Sme2.5_15065.1_g00001.1, Sme2.5_15066.1_g00001.1, Sme2.5_15090.1_g00001.1, Sme2.5_15150.1_g00001.1, Sme2.5_15154.1_g00001.1, Sme2.5_15159.1_g00001.1, Sme2.5_15165.1_g00002.1, Sme2.5_15165.1_g00003.1,
Sme2.5_15183.1_g00001.1, Sme2.5_15200.1_g00001.1, Sme2.5_15210.1_g00001.1, Sme2.5_15219.1_g00001.1, Sme2.5_15220.1_g00001.1, Sme2.5_15230.1_g00001.1, Sme2.5_15328.1_g00003.1, Sme2.5_15331.1_g00001.1, Sme2.5_15340.1_g00001.1, Sme2.5_15341.1_g00002.1, Sme2.5_15397.1_g00001.1, Sme2.5_15407.1_g00001.1, Sme2.5_15453.1_g00002.1, Sme2.5_15488.1_g00003.1, Sme2.5_15497.1_g00001.1, Sme2.5_15500.1_g00002.1, Sme2.5_15518.1_g00002.1, Sme2.5_15531.1_g00001.1, Sme2.5_15542.1_g00001.1, Sme2.5_15549.1_g00001.1, Sme2.5_15574.1_g00001.1, Sme2.5_15575.1_g00002.1, Sme2.5_15589.1_g00001.1, Sme2.5_15589.1_g00002.1, Sme2.5_15623.1_g00001.1,
Sme2.5_15637.1_g00001.1, Sme2.5_15649.1_g00001.1, Sme2.5_15649.1_g00003.1, Sme2.5_15649.1_g00005.1, Sme2.5_15653.1_g00002.1, Sme2.5_15660.1_g00002.1, Sme2.5_15666.1_g00001.1, Sme2.5_15670.1_g00002.1, Sme2.5_15677.1_g00001.1, Sme2.5_15716.1_g00001.1, Sme2.5_15809.1_g00001.1, Sme2.5_15859.1_g00001.1, Sme2.5_15860.1_g00001.1, Sme2.5_15881.1_g00001.1, Sme2.5_15918.1_g00003.1, Sme2.5_15957.1_g00002.1, Sme2.5_15959.1_g00001.1, Sme2.5_15979.1_g00003.1, Sme2.5_15991.1_g00001.1, Sme2.5_16009.1_g00001.1, Sme2.5_16020.1_g00002.1, Sme2.5_16022.1_g00001.1, Sme2.5_16062.1_g00002.1, Sme2.5_16062.1_g00003.1, Sme2.5_16076.1_g00001.1,
Sme2.5_16084.1_g00002.1, Sme2.5_16099.1_g00001.1, Sme2.5_16102.1_g00002.1, Sme2.5_16108.1_g00001.1, Sme2.5_16123.1_g00002.1, Sme2.5_16123.1_g00003.1, Sme2.5_16181.1_g00002.1, Sme2.5_16191.1_g00001.1, Sme2.5_16192.1_g00001.1, Sme2.5_16201.1_g00001.1, Sme2.5_16206.1_g00001.1, Sme2.5_16210.1_g00002.1, Sme2.5_16214.1_g00003.1, Sme2.5_16236.1_g00001.1, Sme2.5_16258.1_g00001.1, Sme2.5_16271.1_g00001.1, Sme2.5_16277.1_g00001.1, Sme2.5_16289.1_g00001.1, Sme2.5_16289.1_g00002.1, Sme2.5_16290.1_g00002.1, Sme2.5_16298.1_g00001.1, Sme2.5_16299.1_g00002.1, Sme2.5_16308.1_g00001.1, Sme2.5_16315.1_g00001.1, Sme2.5_16323.1_g00002.1,
Sme2.5_16353.1_g00001.1, Sme2.5_16353.1_g00002.1, Sme2.5_16366.1_g00001.1, Sme2.5_16404.1_g00001.1, Sme2.5_16415.1_g00002.1, Sme2.5_16415.1_g00003.1, Sme2.5_16418.1_g00001.1, Sme2.5_16420.1_g00001.1, Sme2.5_16421.1_g00001.1, Sme2.5_16425.1_g00002.1, Sme2.5_16447.1_g00001.1, Sme2.5_16471.1_g00002.1, Sme2.5_16480.1_g00002.1, Sme2.5_16489.1_g00002.1, Sme2.5_16513.1_g00001.1, Sme2.5_16526.1_g00002.1, Sme2.5_16542.1_g00002.1, Sme2.5_16567.1_g00001.1, Sme2.5_16596.1_g00001.1, Sme2.5_16616.1_g00001.1, Sme2.5_16618.1_g00001.1, Sme2.5_16630.1_g00001.1, Sme2.5_16652.1_g00001.1, Sme2.5_16652.1_g00002.1, Sme2.5_16665.1_g00001.1,
Sme2.5_16691.1_g00001.1, Sme2.5_16693.1_g00002.1, Sme2.5_16713.1_g00001.1, Sme2.5_16720.1_g00001.1, Sme2.5_16726.1_g00001.1, Sme2.5_16728.1_g00001.1, Sme2.5_16732.1_g00001.1, Sme2.5_16734.1_g00002.1, Sme2.5_16748.1_g00002.1, Sme2.5_16765.1_g00001.1, Sme2.5_16774.1_g00002.1, Sme2.5_16784.1_g00001.1, Sme2.5_16788.1_g00001.1, Sme2.5_16799.1_g00001.1, Sme2.5_16815.1_g00001.1, Sme2.5_16831.1_g00001.1, Sme2.5_16844.1_g00001.1, Sme2.5_16865.1_g00001.1, Sme2.5_16878.1_g00001.1, Sme2.5_16900.1_g00004.1, Sme2.5_16926.1_g00001.1, Sme2.5_16926.1_g00002.1, Sme2.5_16973.1_g00001.1, Sme2.5_17009.1_g00001.1, Sme2.5_17041.1_g00001.1,
Sme2.5_17044.1_g00002.1, Sme2.5_17069.1_g00001.1, Sme2.5_17094.1_g00002.1, Sme2.5_17151.1_g00002.1, Sme2.5_17162.1_g00002.1, Sme2.5_17192.1_g00002.1, Sme2.5_17201.1_g00001.1, Sme2.5_17211.1_g00001.1, Sme2.5_17214.1_g00001.1, Sme2.5_17229.1_g00002.1, Sme2.5_17268.1_g00002.1, Sme2.5_17278.1_g00001.1, Sme2.5_17295.1_g00001.1, Sme2.5_17304.1_g00001.1, Sme2.5_17331.1_g00001.1, Sme2.5_17346.1_g00001.1, Sme2.5_17356.1_g00001.1, Sme2.5_17373.1_g00001.1, Sme2.5_17441.1_g00001.1, Sme2.5_17481.1_g00001.1, Sme2.5_17489.1_g00001.1, Sme2.5_17489.1_g00002.1, Sme2.5_17513.1_g00001.1, Sme2.5_17538.1_g00002.1, Sme2.5_17554.1_g00001.1,
Sme2.5_17615.1_g00001.1, Sme2.5_17624.1_g00001.1, Sme2.5_17627.1_g00001.1, Sme2.5_17656.1_g00001.1, Sme2.5_17671.1_g00001.1, Sme2.5_17711.1_g00001.1, Sme2.5_17720.1_g00001.1, Sme2.5_17753.1_g00001.1, Sme2.5_17761.1_g00001.1, Sme2.5_17762.1_g00001.1, Sme2.5_17779.1_g00001.1, Sme2.5_17802.1_g00002.1, Sme2.5_17803.1_g00001.1, Sme2.5_17813.1_g00001.1, Sme2.5_17813.1_g00002.1, Sme2.5_17822.1_g00001.1, Sme2.5_17823.1_g00002.1, Sme2.5_17848.1_g00001.1, Sme2.5_17984.1_g00001.1, Sme2.5_17993.1_g00001.1, Sme2.5_18012.1_g00002.1, Sme2.5_18020.1_g00002.1, Sme2.5_18033.1_g00001.1, Sme2.5_18039.1_g00001.1, Sme2.5_18053.1_g00001.1,
Sme2.5_18067.1_g00001.1, Sme2.5_18121.1_g00001.1, Sme2.5_18177.1_g00001.1, Sme2.5_18196.1_g00001.1, Sme2.5_18208.1_g00001.1, Sme2.5_18208.1_g00002.1, Sme2.5_18208.1_g00003.1, Sme2.5_18210.1_g00002.1, Sme2.5_18220.1_g00001.1, Sme2.5_18223.1_g00001.1, Sme2.5_18281.1_g00001.1, Sme2.5_18297.1_g00001.1, Sme2.5_18308.1_g00001.1, Sme2.5_18314.1_g00001.1, Sme2.5_18366.1_g00002.1, Sme2.5_18404.1_g00001.1, Sme2.5_18406.1_g00001.1, Sme2.5_18460.1_g00001.1, Sme2.5_18462.1_g00001.1, Sme2.5_18487.1_g00001.1, Sme2.5_18512.1_g00001.1, Sme2.5_18544.1_g00001.1, Sme2.5_18553.1_g00001.1, Sme2.5_18573.1_g00001.1, Sme2.5_18583.1_g00001.1,
Sme2.5_18631.1_g00001.1, Sme2.5_18695.1_g00001.1, Sme2.5_18706.1_g00001.1, Sme2.5_18732.1_g00001.1, Sme2.5_18740.1_g00001.1, Sme2.5_18752.1_g00001.1, Sme2.5_18763.1_g00001.1, Sme2.5_18767.1_g00001.1, Sme2.5_18811.1_g00001.1, Sme2.5_18829.1_g00001.1, Sme2.5_18833.1_g00001.1, Sme2.5_18867.1_g00001.1, Sme2.5_18870.1_g00001.1, Sme2.5_18871.1_g00001.1, Sme2.5_18886.1_g00001.1, Sme2.5_18917.1_g00001.1, Sme2.5_19012.1_g00001.1, Sme2.5_19013.1_g00001.1, Sme2.5_19100.1_g00002.1, Sme2.5_19111.1_g00001.1, Sme2.5_19202.1_g00001.1, Sme2.5_19205.1_g00001.1, Sme2.5_19227.1_g00001.1, Sme2.5_19257.1_g00001.1, Sme2.5_19283.1_g00001.1,
Sme2.5_19293.1_g00001.1, Sme2.5_19357.1_g00001.1, Sme2.5_19381.1_g00001.1, Sme2.5_19420.1_g00001.1, Sme2.5_19455.1_g00001.1, Sme2.5_19487.1_g00001.1, Sme2.5_19539.1_g00002.1, Sme2.5_19578.1_g00001.1, Sme2.5_19584.1_g00001.1, Sme2.5_19585.1_g00001.1, Sme2.5_19606.1_g00001.1, Sme2.5_19609.1_g00001.1, Sme2.5_19627.1_g00001.1, Sme2.5_19645.1_g00001.1, Sme2.5_19704.1_g00001.1, Sme2.5_19735.1_g00001.1, Sme2.5_19746.1_g00001.1, Sme2.5_19858.1_g00001.1, Sme2.5_19927.1_g00002.1, Sme2.5_20045.1_g00001.1, Sme2.5_20117.1_g00001.1, Sme2.5_20161.1_g00001.1, Sme2.5_20168.1_g00001.1, Sme2.5_20175.1_g00001.1, Sme2.5_20200.1_g00002.1,
Sme2.5_20268.1_g00001.1, Sme2.5_20272.1_g00001.1, Sme2.5_20331.1_g00001.1, Sme2.5_20362.1_g00001.1, Sme2.5_20384.1_g00001.1, Sme2.5_20392.1_g00002.1, Sme2.5_20394.1_g00001.1, Sme2.5_20421.1_g00001.1, Sme2.5_20429.1_g00001.1, Sme2.5_20440.1_g00001.1, Sme2.5_20484.1_g00001.1, Sme2.5_20490.1_g00001.1, Sme2.5_20506.1_g00003.1, Sme2.5_20521.1_g00001.1, Sme2.5_20522.1_g00002.1, Sme2.5_20582.1_g00001.1, Sme2.5_20640.1_g00001.1, Sme2.5_20706.1_g00001.1, Sme2.5_20736.1_g00001.1, Sme2.5_20760.1_g00001.1, Sme2.5_20788.1_g00001.1, Sme2.5_20831.1_g00001.1, Sme2.5_20863.1_g00001.1, Sme2.5_20882.1_g00001.1, Sme2.5_20911.1_g00001.1,
Sme2.5_20914.1_g00001.1, Sme2.5_20941.1_g00001.1, Sme2.5_20945.1_g00001.1, Sme2.5_20998.1_g00001.1, Sme2.5_21006.1_g00001.1, Sme2.5_21017.1_g00001.1, Sme2.5_21026.1_g00001.1, Sme2.5_21092.1_g00002.1, Sme2.5_21132.1_g00001.1, Sme2.5_21150.1_g00001.1, Sme2.5_21161.1_g00001.1, Sme2.5_21166.1_g00001.1, Sme2.5_21212.1_g00001.1, Sme2.5_21236.1_g00002.1, Sme2.5_21255.1_g00001.1, Sme2.5_21266.1_g00001.1, Sme2.5_21293.1_g00001.1, Sme2.5_21357.1_g00001.1, Sme2.5_21368.1_g00001.1, Sme2.5_21397.1_g00001.1, Sme2.5_21435.1_g00001.1, Sme2.5_21501.1_g00001.1, Sme2.5_21509.1_g00001.1, Sme2.5_21593.1_g00001.1, Sme2.5_21642.1_g00001.1,
Sme2.5_21666.1_g00001.1, Sme2.5_21717.1_g00001.1, Sme2.5_21731.1_g00001.1, Sme2.5_21780.1_g00001.1, Sme2.5_21820.1_g00001.1, Sme2.5_21824.1_g00001.1, Sme2.5_21838.1_g00003.1, Sme2.5_21889.1_g00001.1, Sme2.5_21897.1_g00001.1, Sme2.5_21906.1_g00002.1, Sme2.5_21945.1_g00001.1, Sme2.5_21956.1_g00001.1, Sme2.5_21988.1_g00001.1, Sme2.5_22054.1_g00001.1, Sme2.5_22122.1_g00001.1, Sme2.5_22124.1_g00001.1, Sme2.5_22130.1_g00001.1, Sme2.5_22194.1_g00001.1, Sme2.5_22210.1_g00002.1, Sme2.5_22212.1_g00001.1, Sme2.5_22262.1_g00001.1, Sme2.5_22276.1_g00001.1, Sme2.5_22312.1_g00001.1, Sme2.5_22376.1_g00002.1, Sme2.5_22376.1_g00003.1,
Sme2.5_22581.1_g00001.1, Sme2.5_22608.1_g00001.1, Sme2.5_22622.1_g00001.1, Sme2.5_22641.1_g00001.1, Sme2.5_22647.1_g00001.1, Sme2.5_22685.1_g00001.1, Sme2.5_22690.1_g00001.1, Sme2.5_22725.1_g00001.1, Sme2.5_22780.1_g00001.1, Sme2.5_22889.1_g00002.1, Sme2.5_22925.1_g00001.1, Sme2.5_23043.1_g00001.1, Sme2.5_23057.1_g00001.1, Sme2.5_23065.1_g00001.1, Sme2.5_23069.1_g00001.1, Sme2.5_23117.1_g00001.1, Sme2.5_23185.1_g00001.1, Sme2.5_23298.1_g00001.1, Sme2.5_23577.1_g00001.1, Sme2.5_23619.1_g00001.1, Sme2.5_23640.1_g00001.1, Sme2.5_23660.1_g00001.1, Sme2.5_23749.1_g00001.1, Sme2.5_23766.1_g00001.1, Sme2.5_23835.1_g00001.1,
Sme2.5_23902.1_g00001.1, Sme2.5_23927.1_g00001.1, Sme2.5_23927.1_g00002.1, Sme2.5_23935.1_g00001.1, Sme2.5_24004.1_g00001.1, Sme2.5_24036.1_g00001.1, Sme2.5_24070.1_g00001.1, Sme2.5_24096.1_g00001.1, Sme2.5_24122.1_g00001.1, Sme2.5_24130.1_g00001.1, Sme2.5_24154.1_g00001.1, Sme2.5_24171.1_g00001.1, Sme2.5_24192.1_g00001.1, Sme2.5_24235.1_g00001.1, Sme2.5_24379.1_g00001.1, Sme2.5_24493.1_g00001.1, Sme2.5_24620.1_g00002.1, Sme2.5_24672.1_g00001.1, Sme2.5_24715.1_g00001.1, Sme2.5_24772.1_g00001.1, Sme2.5_24796.1_g00001.1, Sme2.5_24823.1_g00002.1, Sme2.5_24887.1_g00002.1, Sme2.5_24893.1_g00001.1, Sme2.5_24924.1_g00001.1,
Sme2.5_24940.1_g00002.1, Sme2.5_24963.1_g00001.1, Sme2.5_24993.1_g00001.1, Sme2.5_25001.1_g00001.1, Sme2.5_25177.1_g00001.1, Sme2.5_25532.1_g00001.1, Sme2.5_25677.1_g00001.1, Sme2.5_25700.1_g00001.1, Sme2.5_25779.1_g00001.1, Sme2.5_25795.1_g00001.1, Sme2.5_25796.1_g00001.1, Sme2.5_25824.1_g00001.1, Sme2.5_25869.1_g00001.1, Sme2.5_26167.1_g00001.1, Sme2.5_26226.1_g00001.1, Sme2.5_26265.1_g00001.1, Sme2.5_26491.1_g00002.1, Sme2.5_26540.1_g00001.1, Sme2.5_26540.1_g00002.1, Sme2.5_26554.1_g00001.1, Sme2.5_26966.1_g00001.1, Sme2.5_27027.1_g00001.1, Sme2.5_27027.1_g00002.1, Sme2.5_27080.1_g00001.1, Sme2.5_27297.1_g00001.1,
Sme2.5_27356.1_g00001.1, Sme2.5_27384.1_g00001.1, Sme2.5_27498.1_g00001.1, Sme2.5_27586.1_g00001.1, Sme2.5_27596.1_g00001.1, Sme2.5_27596.1_g00002.1, Sme2.5_27754.1_g00001.1, Sme2.5_27806.1_g00001.1, Sme2.5_27818.1_g00001.1, Sme2.5_28156.1_g00001.1, Sme2.5_28160.1_g00001.1, Sme2.5_28339.1_g00001.1, Sme2.5_28714.1_g00001.1, Sme2.5_28924.1_g00001.1, Sme2.5_28936.1_g00001.1, Sme2.5_29122.1_g00001.1, Sme2.5_29217.1_g00001.1, Sme2.5_29228.1_g00001.1, Sme2.5_29296.1_g00001.1, Sme2.5_29342.1_g00001.1, Sme2.5_29351.1_g00001.1, Sme2.5_29460.1_g00001.1, Sme2.5_29467.1_g00001.1, Sme2.5_29517.1_g00001.1, Sme2.5_29599.1_g00001.1,
Sme2.5_29633.1_g00001.1, Sme2.5_29689.1_g00001.1, Sme2.5_29726.1_g00001.1, Sme2.5_29758.1_g00001.1, Sme2.5_29832.1_g00001.1, Sme2.5_29867.1_g00001.1, Sme2.5_29942.1_g00001.1, Sme2.5_30013.1_g00001.1, Sme2.5_30021.1_g00001.1, Sme2.5_30177.1_g00001.1, Sme2.5_30256.1_g00001.1, Sme2.5_30310.1_g00001.1, Sme2.5_30476.1_g00001.1, Sme2.5_30726.1_g00001.1, Sme2.5_30774.1_g00001.1, Sme2.5_30944.1_g00001.1, Sme2.5_31101.1_g00001.1, Sme2.5_31177.1_g00001.1, Sme2.5_31299.1_g00001.1, Sme2.5_31472.1_g00001.1, Sme2.5_33147.1_g00001.1
